Organism: Corchorus capsularis. Proteins placed by automatic annotation (unreviewed entries).

Sub-pathway: chorismate from D-erythrose 4-phosphate and phosphoenolpyruvate
Step 1 of 7: 3-deoxy-7-phosphoheptulonate synthase (EC 2.5.1.54). Genes: CCACVL1_14361 (A0A1R3I7A5), CCACVL1_05982 (A0A1R3JI20), CCACVL1_05266 (A0A1R3JLU6)
  D-erythrose 4-phosphate + phosphoenolpyruvate + H2O = 7-phospho-2-dehydro-3-deoxy-D-arabino-heptonate + phosphate [RHEA:14717]
Step 5 of 7: shikimate kinase (EC 2.7.1.71). Genes: CCACVL1_26873 (A0A1R3GCX8)
  shikimate + ATP = 3-phosphoshikimate + ADP + H(+) [RHEA:13121]
Step 6 of 7: 3-phosphoshikimate 1-carboxyvinyltransferase (EC 2.5.1.19). Genes: CCACVL1_14292 (A0A1R3I7K5)
  3-phosphoshikimate + phosphoenolpyruvate = 5-O-(1-carboxyvinyl)-3-phosphoshikimate + phosphate [RHEA:21256]
Step 7 of 7: chorismate synthase (EC 4.2.3.5). Genes: CCACVL1_04490 (A0A1R3JS21), CCACVL1_04489 (A0A1R3JS49)
  5-O-(1-carboxyvinyl)-3-phosphoshikimate = chorismate + phosphate [RHEA:21020]

Not placed at a step:
Other members. Genes: CCACVL1_28390 (A0A1R3G6N8), CCACVL1_13884 (A0A1R3I982), CCACVL1_11876 (A0A1R3IJ53), CCACVL1_07253 (A0A1R3J822)

Pathway: chorismate biosynthesis (metabolic intermediate biosynthesis) in Corchorus capsularis.
